ARID3C: predicted functional interactions
Reactome functional interaction network. Organism: Homo sapiens.

ARID3C has a predicted functional interaction (classifier score) with ARID3A (0.91), ARID3B (0.97), RNF4 (0.91).